Organism: Phallusia mammillata. Proteins placed by automatic annotation (unreviewed entries).

Member: aldose 1-epimerase (EC 5.1.3.3). Genes: Galm (A0A6F9DCT6)
  alpha-D-glucose = beta-D-glucose [RHEA:10264]
  alpha-D-galactose = beta-D-galactose [RHEA:28675]
Member: hexokinase (EC 2.7.1.1); glucokinase (EC 2.7.1.2). Genes: Hk2-002 (A0A6F9DE00)
  D-glucose + ATP = D-glucose 6-phosphate + ADP + H(+) [RHEA:17825]
  a D-hexose + ATP = a D-hexose 6-phosphate + ADP + H(+) [RHEA:22740]
  D-fructose + ATP = D-fructose 6-phosphate + ADP + H(+) [RHEA:16125]
Member: hexokinase (EC 2.7.1.1); glucokinase (EC 2.7.1.2). Genes: Hk2-001 (A0A6F9DEH4), Hk1 (A0A6F9DF17)
  D-glucose + ATP = D-glucose 6-phosphate + ADP + H(+) [RHEA:17825]
  a D-hexose + ATP = a D-hexose 6-phosphate + ADP + H(+) [RHEA:22740]
  D-fructose + ATP = D-fructose 6-phosphate + ADP + H(+) [RHEA:16125]
  D-mannose + ATP = D-mannose 6-phosphate + ADP + H(+) [RHEA:11028]

Pathway: hexose metabolism (carbohydrate metabolism) in Phallusia mammillata.
